L-valine biosynthesis in Laccaria bicolor S238N-H82

Class: Amino-acid biosynthesis. Proteins placed by automatic annotation (unreviewed entries).

Sub-pathway: L-valine from pyruvate
Step 1 of 4: acetolactate synthase (EC 2.2.1.6). Genes: LACBIDRAFT_191581 (B0DQ58)
  2 pyruvate + H(+) = (2S)-2-acetolactate + CO2 [RHEA:25249]
Step 2 of 4: ketol-acid reductoisomerase (NADP(+)) (EC 1.1.1.86); ketol-acid reductoisomerase [NAD(P)(+)] (EC 1.1.1.383). Genes: LACBIDRAFT_190413 (B0D9T8)
  (2R)-2,3-dihydroxy-3-methylbutanoate + NADP(+) = (2S)-2-acetolactate + NADPH + H(+) [RHEA:22068]
  (2R,3R)-2,3-dihydroxy-3-methylpentanoate + NADP(+) = (S)-2-ethyl-2-hydroxy-3-oxobutanoate + NADPH + H(+) [RHEA:13493]
Step 3 of 4: dihydroxy-acid dehydratase (EC 4.2.1.9). Genes: LACBIDRAFT_313745 (B0D0Q9)
  (2R)-2,3-dihydroxy-3-methylbutanoate = 3-methyl-2-oxobutanoate + H2O [RHEA:24809]
  (2R,3R)-2,3-dihydroxy-3-methylpentanoate = (S)-3-methyl-2-oxopentanoate + H2O [RHEA:27694]
Step 3 of 4: dihydroxy-acid dehydratase (EC 4.2.1.9). Genes: LACBIDRAFT_177029 (B0CVQ3)
  (2R,3R)-2,3-dihydroxy-3-methylpentanoate = (S)-3-methyl-2-oxopentanoate + H2O [RHEA:27694]
  (2R)-2,3-dihydroxy-3-methylbutanoate = 3-methyl-2-oxobutanoate + H2O [RHEA:24809]

Not placed at a step:
Other members. Genes: LACBIDRAFT_184682 (B0D8X6)
